A KEGG organism pathway
Organism: Glutamicibacter arilaitensis (Prokaryotes > Bacteria > Actinomycetota > Glutamicibacter)
Genes are placed on KEGG's reference pathway by orthology. The organism may not use every step.

[Reactions]
Dolichyl phosphate D-mannose + [Protein]-L-serine => (Man)1 (Ser/Thr)1. Dolichyl phosphate D-mannose + [Protein]-L-serine <=> Dolichyl phosphate + G13027 (R07620, EC 2.4.1.109). Catalysed by dolichyl-phosphate-mannose-protein mannosyltransferase: AARI_07810.

This pathway is Mannose type O-glycan biosynthesis - Glutamicibacter arilaitensis.
KEGG pathway aai00515
Class: Metabolism > Glycan biosynthesis and metabolism
